Pathway: Starch and sucrose metabolism - Meiothermus ruber DSM 1279
KEGG pathway mrb00500
Organism: Meiothermus ruber DSM 1279 (Prokaryotes > Bacteria > Deinococcota > Meiothermus)
Projected from a reference pathway through KEGG orthologs, so not all of it need apply to this organism.
Class: Metabolism > Carbohydrate metabolism

Glycogen degradation, glycogen => glucose-6P (module M00855, partly present):
1. Starch => D-Glucose 1-phosphate. Starch + Orthophosphate <=> Amylose + D-Glucose 1-phosphate (R02111, EC 2.4.1.1). Catalysed by glycogen phosphorylase: Mrub_1001; 4-alpha-glucanotransferase: Mrub_1121.
2. D-Glucose 1-phosphate <=> D-Glucose 6-phosphate (R08639, EC 5.4.2.2). Catalysed by phosphoglucomutase: Mrub_2052.

Further reactions:
  D-Glucose 1-phosphate => ADP-glucose. ATP + D-Glucose 1-phosphate <=> Diphosphate + ADP-glucose (R00948, EC 2.7.7.27). Catalysed by glucose-1-phosphate adenylyltransferase: Mrub_0349.
  ADP-glucose => Amylose. ADP-glucose + Amylose <=> ADP + Amylose (R02421, EC 2.4.1.21). Catalysed by starch synthase: Mrub_0346.
  D-Glucose => D-Glucose 6-phosphate. ATP + D-Glucose <=> ADP + D-Glucose 6-phosphate (R00299, EC 2.7.1.2). Catalysed by glucokinase: Mrub_0493.
  D-Glucose 6-phosphate <=> D-Fructose 6-phosphate (R00771, EC 5.3.1.9). Catalysed by glucose-6-phosphate isomerase: Mrub_2801.
  UDP-glucose + D-Glucose 6-phosphate => alpha,alpha'-Trehalose 6-phosphate. UDP-glucose + alpha-D-Glucose 6-phosphate <=> UDP + alpha,alpha'-Trehalose 6-phosphate (R02737, EC 2.4.1.15). Catalysed by trehalose 6-phosphate synthase/phosphatase: Mrub_2718.
  alpha,alpha'-Trehalose 6-phosphate => alpha,alpha-Trehalose. alpha,alpha'-Trehalose 6-phosphate + H2O <=> alpha,alpha-Trehalose + Orthophosphate (R02778, EC 3.1.3.12). Catalysed by trehalose 6-phosphate phosphatase: Mrub_2717; trehalose 6-phosphate synthase/phosphatase: Mrub_2718.
  Cellobiose => D-Glucose. Cellobiose + H2O <=> 2 D-Glucose (R00306, EC 3.2.1.21). Catalysed by beta-glucosidase: Mrub_1082, Mrub_0288.
  Cellodextrin => Cellobiose + D-Glucose. Cellodextrin + (n-2) H2O <=> (n-2) D-Glucose + Cellobiose (R02887, EC 3.2.1.21). Catalysed by beta-glucosidase: Mrub_1082, Mrub_0288.
  Starch <=> Dextrin + Maltose (R02112, EC 3.2.1.1, 3.2.1.133). Catalysed by cyclomaltodextrinase / maltogenic alpha-amylase / neopullulanase: Mrub_2092, Mrub_2907; maltose alpha-D-glucosyltransferase / alpha-amylase: Mrub_2716.
  Maltose => D-Glucose. Maltose + H2O <=> 2 D-Glucose (R00028, EC 3.2.1.20). Catalysed by alpha-glucosidase: Mrub_0307, Mrub_2087, Mrub_1114.
  Maltose <=> alpha,alpha-Trehalose (R01557, EC 5.4.99.16). Catalysed by maltose alpha-D-glucosyltransferase / alpha-amylase: Mrub_2716.
  Maltose => D-Glucose + Amylose. Amylose + n D-Glucose <=> n Maltose (R05196, EC 2.4.1.25). Catalysed by 4-alpha-glucanotransferase: Mrub_1121.
  Cyclomaltodextrin => Maltodextrin. Cyclomaltodextrin + H2O <=> Maltodextrin (R03122, EC 3.2.1.54). Catalysed by cyclomaltodextrinase / maltogenic alpha-amylase / neopullulanase: Mrub_2092, Mrub_2907.
  Maltodextrin => Maltose. Maltodextrin + H2O <=> Maltose (R11262, EC 3.2.1.1, 3.2.1.133). Catalysed by cyclomaltodextrinase / maltogenic alpha-amylase / neopullulanase: Mrub_2092, Mrub_2907; maltose alpha-D-glucosyltransferase / alpha-amylase: Mrub_2716.
  Sucrose => D-Glucose + D-Fructose. Sucrose + H2O <=> D-Fructose + D-Glucose (R00801, EC 3.2.1.20). Catalysed by alpha-glucosidase: Mrub_0307, Mrub_2087, Mrub_1114.
  D-Fructose => D-Fructose 6-phosphate. ATP + D-Fructose <=> ADP + D-Fructose 6-phosphate (R00760, EC 2.7.1.4). Catalysed by fructokinase: Mrub_0759, Mrub_2365.
  Sucrose => D-Fructose + Amylose. Sucrose + Amylose <=> D-Fructose + Amylose (R01823, EC 2.4.1.4). Catalysed by amylosucrase: Mrub_0308.
  beta-D-Glucoside => D-Glucose. beta-D-Glucoside + H2O <=> D-Glucose + ROH (R03527, EC 3.2.1.21). Catalysed by beta-glucosidase: Mrub_1082, Mrub_0288.
